One subsystem of EMBL GEMs Paracoccus isoporae DSM 22220, a genome-scale metabolic model of Paracoccus isoporae DSM 22220: 106 reactions and 14 genes.
The model file names no subsystems; reactions are grouped by the subsystem or pathway that their identifiers have in BiGG, VMH, KEGG or MetaCyc, so a group may be only a fragment of its pathway.

reaction | equation | compartment | EC | gene rule | PMID
Acyl-(acyl carrier protein):phosphate acyltransferase (C12:0) | Dodecanoyl-ACP (n-C12:0ACP) + H+ + Phosphate -> Acyl carrier protein + Dodecanoly-phosphate (n-C12:0) | cytosol | - | WP_090523623.1 or (WP_090522829.1 and WP_090523623.1) | -
Acyl-phosphate:glycerol-3-phosphate acyltransferase (C12:0) | Dodecanoly-phosphate (n-C12:0) + Glycerol 3-phosphate -> 1-dodecanoyl-sn-glycerol 3-phosphate + H+ + Phosphate | cytosol | - | WP_090523744.1 | -
1-tetradecanoyl-sn-glycerol 3-phosphate O-acyltransferase (n-C12:0) | 1-dodecanoyl-sn-glycerol 3-phosphate + Dodecanoyl-ACP (n-C12:0ACP) -> Acyl carrier protein + 1,2-didodecanoyl-sn-glycerol 3-phosphate | cytosol | 2.3.1.51 | WP_090520921.1 | -
CDP-diacylglycerol synthetase (n-C12:0) | CTP + H+ + 1,2-didodecanoyl-sn-glycerol 3-phosphate -> CDP-1,2-didodecanoylglycerol + Diphosphate | cytosol | 2.7.7.41 | WP_090523362.1 | -
Phosphatidylglycerol synthase (n-C12:0) | CDP-1,2-didodecanoylglycerol + Glycerol 3-phosphate -> CMP + H+ + Phosphatidylglycerophosphate (didodecanoyl, n-C12:0) | cytosol | 2.7.8.5 | WP_090523756.1 | -
Phosphatidylglycerol phosphate phosphatase (n-C14:0) | H2O + Phosphatidylglycerophosphate (didodecanoyl, n-C12:0) -> Phosphatidylglycerol (didodecanoyl, n-C12:0) + Phosphate | cytosol | 3.1.3.27 | WP_090523570.1 | -
Phosphatidylserine syntase (n-C12:0) | CDP-1,2-didodecanoylglycerol + L-Serine -> CMP + H+ + Phosphatidylserine (didodecanoyl, n-C12:0) | cytosol | 2.7.8.8 | - | -
Phosphatidylserine decarboxylase (n-C12:0) | H+ + Phosphatidylserine (didodecanoyl, n-C12:0) -> CO2 + Phosphatidylethanolamine (didodecanoyl, n-C12:0) | cytosol | 4.1.1.65 | - | -
Acyl-(acyl carrier protein):phosphate acyltransferase (C14:0) | H+ + Myristoyl-ACP (n-C14:0ACP) + Phosphate -> Acyl carrier protein + Tetradecanoyl-phosphate (n-C14:0) | cytosol | - | WP_090523623.1 or (WP_090522829.1 and WP_090523623.1) | -
Acyl-phosphate:glycerol-3-phosphate acyltransferase (C14:0) | Glycerol 3-phosphate + Tetradecanoyl-phosphate (n-C14:0) -> 1-tetradecanoyl-sn-glycerol 3-phosphate + H+ + Phosphate | cytosol | - | WP_090523744.1 | -
1-tetradecanoyl-sn-glycerol 3-phosphate O-acyltransferase (n-C14:0) | 1-tetradecanoyl-sn-glycerol 3-phosphate + Myristoyl-ACP (n-C14:0ACP) -> Acyl carrier protein + 1,2-ditetradecanoyl-sn-glycerol 3-phosphate | cytosol | 2.3.1.51 | WP_090520921.1 | -
CDP-diacylglycerol synthetase (n-C14:0) | CTP + H+ + 1,2-ditetradecanoyl-sn-glycerol 3-phosphate -> CDP-1,2-ditetradecanoylglycerol + Diphosphate | cytosol | 2.7.7.41 | WP_090523362.1 | -
Phosphatidylglycerol synthase (n-C14:0) | CDP-1,2-ditetradecanoylglycerol + Glycerol 3-phosphate -> CMP + H+ + Phosphatidylglycerophosphate (ditetradecanoyl, n-C14:0) | cytosol | - | WP_090523756.1 | -
Phosphatidylglycerol phosphate phosphatase (n-C14:0) | H2O + Phosphatidylglycerophosphate (ditetradecanoyl, n-C14:0) -> Phosphatidylglycerol (ditetradecanoyl, n-C14:0) + Phosphate | cytosol | - | - | -
Acyl-(acyl carrier protein):phosphate acyltransferase (C14:1) | H+ + Phosphate + Cis-tetradec-7-enoyl-[acyl-carrier protein] (n-C14:1) -> Acyl carrier protein + Tetradecanoyl-phosphate (n-C14:1) | cytosol | - | WP_090523623.1 or (WP_090522829.1 and WP_090523623.1) | -
Acyl-phosphate:glycerol-3-phosphate acyltransferase (C14:1) | Glycerol 3-phosphate + Tetradecanoyl-phosphate (n-C14:1) -> 1-tetradec-7-enoyl-sn-glycerol 3-phosphate + H+ + Phosphate | cytosol | - | WP_090523744.1 | -
1-tetradec-7-enoyl-sn-glycerol 3-phosphate O-acyltransferase (n-C14:1) | 1-tetradec-7-enoyl-sn-glycerol 3-phosphate + Cis-tetradec-7-enoyl-[acyl-carrier protein] (n-C14:1) -> Acyl carrier protein + 1,2-ditetradec-7-enoyl-sn-glycerol 3-phosphate | cytosol | 2.3.1.51 | WP_090520921.1 | -
CDP-diacylglycerol synthetase (n-C14:1) | CTP + H+ + 1,2-ditetradec-7-enoyl-sn-glycerol 3-phosphate -> CDP-1,2-ditetradec-7-enoylglycerol + Diphosphate | cytosol | 2.7.7.41 | WP_090523362.1 | -
Phosphatidylglycerol synthase (n-C14:1) | CDP-1,2-ditetradec-7-enoylglycerol + Glycerol 3-phosphate -> CMP + H+ + Phosphatidylglycerophosphate (ditetradec-7-enoyl, n-C14:1) | cytosol | - | WP_090523756.1 | -
Acyl-(acyl carrier protein):phosphate acyltransferase (C16:0) | H+ + Palmitoyl-ACP (n-C16:0ACP) + Phosphate -> Acyl carrier protein + Hexadecanoyl-phosphate (n-C16:0) | cytosol | - | WP_090523623.1 or (WP_090522829.1 and WP_090523623.1) | -
Acyl-phosphate:glycerol-3-phosphate acyltransferase (C16:0) | Glycerol 3-phosphate + Hexadecanoyl-phosphate (n-C16:0) -> 1-hexadecanoyl-sn-glycerol 3-phosphate + H+ + Phosphate | cytosol | - | WP_090523744.1 | -
1-hexadecanoyl-sn-glycerol 3-phosphate O-acyltransferase (n-C16:0) | 1-hexadecanoyl-sn-glycerol 3-phosphate + Palmitoyl-ACP (n-C16:0ACP) -> Acyl carrier protein + 1,2-dihexadecanoyl-sn-glycerol 3-phosphate | cytosol | 2.3.1.51 | WP_090520921.1 | -
CDP-diacylglycerol synthetase (n-C16:0) | CTP + H+ + 1,2-dihexadecanoyl-sn-glycerol 3-phosphate -> CDP-1,2-dihexadecanoylglycerol + Diphosphate | cytosol | 2.7.7.41 | WP_090523362.1 | -
Phosphatidylglycerol synthase (n-C16:0) | CDP-1,2-dihexadecanoylglycerol + Glycerol 3-phosphate -> CMP + H+ + Phosphatidylglycerophosphate (dihexadecanoyl, n-C16:0) | cytosol | 2.7.8.5 | WP_090523756.1 | -
Phosphatidylglycerol phosphate phosphatase (n-C16:0) | H2O + Phosphatidylglycerophosphate (dihexadecanoyl, n-C16:0) -> Phosphatidylglycerol (dihexadecanoyl, n-C16:0) + Phosphate | cytosol | 3.1.3.27 | WP_090523570.1 | -
Phosphatidylserine syntase (n-C16:0) | CDP-1,2-dihexadecanoylglycerol + L-Serine -> CMP + H+ + Phosphatidylserine (dihexadecanoyl, n-C16:0) | cytosol | 2.7.8.8 | - | -
Phosphatidylserine decarboxylase (n-C16:0) | H+ + Phosphatidylserine (dihexadecanoyl, n-C16:0) -> CO2 + Phosphatidylethanolamine (dihexadecanoyl, n-C16:0) | cytosol | 4.1.1.65 | - | -
Acyl-(acyl carrier protein):phosphate acyltransferase (C16:1) | H+ + Cis-hexadec-9-enoyl-[acyl-carrier protein] (n-C16:1) + Phosphate -> Acyl carrier protein + Hexadecanoyl-phosphate (n-C16:1) | cytosol | - | WP_090523623.1 or (WP_090522829.1 and WP_090523623.1) | -
Acyl-phosphate:glycerol-3-phosphate acyltransferase (C16:1) | Glycerol 3-phosphate + Hexadecanoyl-phosphate (n-C16:1) -> 1-hexadec-9-enoyl-sn-glycerol 3-phosphate + H+ + Phosphate | cytosol | - | WP_090523744.1 | -
1-hexadec-7-enoyl-sn-glycerol 3-phosphate O-acyltransferase (n-C16:1) | 1-hexadec-9-enoyl-sn-glycerol 3-phosphate + Cis-hexadec-9-enoyl-[acyl-carrier protein] (n-C16:1) -> Acyl carrier protein + 1,2-dihexadec-9-enoyl-sn-glycerol 3-phosphate | cytosol | 2.3.1.51 | WP_090520921.1 | -
CDP-diacylglycerol synthetase (n-C16:1) | CTP + H+ + 1,2-dihexadec-9-enoyl-sn-glycerol 3-phosphate -> CDP-1,2-dihexadec-9-enoylglycerol + Diphosphate | cytosol | 2.7.7.41 | WP_090523362.1 | -
Phosphatidylglycerol synthase (n-C16:1) | CDP-1,2-dihexadec-9-enoylglycerol + Glycerol 3-phosphate -> CMP + H+ + Phosphatidylglycerophosphate (dihexadec-9-enoyl, n-C16:1) | cytosol | 2.7.8.5 | WP_090523756.1 | -
Phosphatidylglycerol phosphate phosphatase (n-C16:1) | H2O + Phosphatidylglycerophosphate (dihexadec-9-enoyl, n-C16:1) -> Phosphatidylglycerol (dihexadec-9-enoyl, n-C16:1) + Phosphate | cytosol | 3.1.3.27 | WP_090523570.1 | -
Acyl-(acyl carrier protein):phosphate acyltransferase (C18:0) | H+ + Octadecanoyl-ACP (n-C18:0ACP) + Phosphate -> Acyl carrier protein + Octadecanoyl-phosphate (n-C18:0) | cytosol | - | WP_090523623.1 or (WP_090522829.1 and WP_090523623.1) | -
Acyl-phosphate:glycerol-3-phosphate acyltransferase (C18:0) | Glycerol 3-phosphate + Octadecanoyl-phosphate (n-C18:0) -> 1-octadecanoyl-sn-glycerol 3-phosphate + H+ + Phosphate | cytosol | - | WP_090523744.1 | -
1-octadecanoyl-sn-glycerol 3-phosphate O-acyltransferase (n-C18:0) | 1-octadecanoyl-sn-glycerol 3-phosphate + Octadecanoyl-ACP (n-C18:0ACP) -> Acyl carrier protein + 1,2-dioctadecanoyl-sn-glycerol 3-phosphate | cytosol | 2.3.1.51 | WP_090520921.1 | -
CDP-diacylglycerol synthetase (n-C18:0) | CTP + H+ + 1,2-dioctadecanoyl-sn-glycerol 3-phosphate -> CDP-1,2-dioctadecanoylglycerol + Diphosphate | cytosol | 2.7.7.41 | WP_090523362.1 | -
Phosphatidylglycerol synthase (n-C18:0) | CDP-1,2-dioctadecanoylglycerol + Glycerol 3-phosphate -> CMP + H+ + Phosphatidylglycerophosphate (dioctadecanoyl, n-C18:0) | cytosol | 2.7.8.5 | WP_090523756.1 | -
Phosphatidylglycerol phosphate phosphatase (n-C18:0) | H2O + Phosphatidylglycerophosphate (dioctadecanoyl, n-C18:0) -> Phosphatidylglycerol (dioctadecanoyl, n-C18:0) + Phosphate | cytosol | 3.1.3.27 | WP_090523570.1 | -
Acyl-(acyl carrier protein):phosphate acyltransferase (C18:1) | H+ + Cis-octadec-11-enoyl-[acyl-carrier protein] (n-C18:1) + Phosphate -> Acyl carrier protein + Octadecanoyl-phosphate (n-C18:1) | cytosol | - | WP_090523623.1 or (WP_090522829.1 and WP_090523623.1) | -
Acyl-phosphate:glycerol-3-phosphate acyltransferase (C18:1) | Glycerol 3-phosphate + Octadecanoyl-phosphate (n-C18:1) -> 1-octadec-11-enoyl-sn-glycerol 3-phosphate + H+ + Phosphate | cytosol | - | WP_090523744.1 | -
1-octadec-7-enoyl-sn-glycerol 3-phosphate O-acyltransferase (n-C18:1) | 1-octadec-11-enoyl-sn-glycerol 3-phosphate + Cis-octadec-11-enoyl-[acyl-carrier protein] (n-C18:1) -> Acyl carrier protein + 1,2-dioctadec-11-enoyl-sn-glycerol 3-phosphate | cytosol | 2.3.1.51 | WP_090520921.1 | -
CDP-diacylglycerol synthetase (n-C18:1) | CTP + H+ + 1,2-dioctadec-11-enoyl-sn-glycerol 3-phosphate -> CDP-1,2-dioctadec-11-enoylglycerol + Diphosphate | cytosol | 2.7.7.41 | WP_090523362.1 | -
Phosphatidylglycerol synthase (n-C18:1) | CDP-1,2-dioctadec-11-enoylglycerol + Glycerol 3-phosphate -> CMP + H+ + Phosphatidylglycerophosphate (dioctadec-11-enoyl, n-C18:1) | cytosol | 2.7.8.5 | WP_090523756.1 | -
Phosphatidylglycerol phosphate phosphatase (n-C18:1) | H2O + Phosphatidylglycerophosphate (dioctadec-11-enoyl, n-C18:1) -> Phosphatidylglycerol (dioctadec-11-enoyl, n-C18:1) + Phosphate | cytosol | 3.1.3.27 | WP_090523570.1 | -
Diacylglycerol kinase (n-C18:0) | 1,2-Diacyl-sn-glycerol (dioctadecanoyl, n-C18:0) + ATP -> ADP + H+ + 1,2-dioctadecanoyl-sn-glycerol 3-phosphate | cytosol | - | - | -
Glycerophosphodiester phosphodiesterase (Glycerophosphocholine) | Sn-Glycero-3-phosphocholine + H2O -> Choline + Glycerol 3-phosphate + H+ | cytosol | 3.1.4.46 | WP_090524296.1 | -
Glycerol-3-phosphate dehydrogenase (NAD) | Glycerol 3-phosphate + NAD+ <-> Dihydroxyacetone phosphate + H+ + NADH | cytosol | 1.1.1.94 | WP_090520157.1 or WP_090524861.1 | -
Glycerophosphodiester phosphodiesterase (Glycerophosphoserine) | Glycerophosphoserine + H2O -> Glycerol 3-phosphate + H+ + L-Serine | cytosol | 3.1.4.46 | WP_090524296.1 | -
Glycerophosphodiester phosphodiesterase (Glycerophosphoglycerol) | Glycerophosphoglycerol + H2O -> Glycerol + Glycerol 3-phosphate + H+ | cytosol | 3.1.4.46 | WP_090524296.1 | -
Glycerophosphodiester phosphodiesterase (Glycerophosphoinositol) | Sn-Glycero-3-phospho-1-inositol + H2O -> Glycerol 3-phosphate + H+ + Myo-Inositol | cytosol | 3.1.4.44 | WP_090524296.1 | -
Lysophospholipase L2 (2-acylglycerophosphotidate, n-C14:0) | 2-tetradecanoyl-sn-glycerol 3-phosphate + H2O -> Glycerol 3-phosphate + 2 H+ + Tetradecanoate (n-C14:0) | cytosol | 3.1.1.5 | WP_090522919.1 | -
2-acyl-glycerophospho-ethanolamine acyltransferase (n-C14:0) | 2-Acyl-sn-glycero-3-phosphoethanolamine (n-C14:0) + ATP + Tetradecanoate (n-C14:0) -> AMP + Phosphatidylethanolamine (ditetradecanoyl, n-C14:0) + Diphosphate | cytosol | - | - | -
Lysophospholipase L2 (2-acylglycerophosphotidate, n-C14:1) | 2-tetradec-7-enoyl-sn-glycerol 3-phosphate + H2O -> Glycerol 3-phosphate + 2 H+ + Tetradecenoate (n-C14:1) | cytosol | 3.1.1.5 | WP_090522919.1 | -
2-acyl-glycerophospho-ethanolamine acyltransferase (n-C14:1) | 2-Acyl-sn-glycero-3-phosphoethanolamine (n-C14:1) + ATP + Tetradecenoate (n-C14:1) -> AMP + Phosphatidylethanolamine (ditetradec-7-enoyl, n-C14:1) + Diphosphate | cytosol | - | - | -
2-acyl-glycerophospho-glycerol acyltransferase (n-C14:1) | 2-Acyl-sn-glycero-3-phosphoglycerol (n-C14:1) + ATP + Tetradecenoate (n-C14:1) -> AMP + Phosphatidylglycerol (ditetradec-7-enoyl, n-C14:1) + Diphosphate | cytosol | - | - | -
Lysophospholipase L2 (2-acylglycerophosphotidate, n-C16:0) | 2-hexadecanoyl-sn-glycerol 3-phosphate + H2O -> Glycerol 3-phosphate + 2 H+ + Hexadecanoate (n-C16:0) | cytosol | 3.1.1.5 | WP_090522919.1 | -
Lysophospholipase L2 (2-acylglycerophosphotidate, n-C16:1) | 2-hexadec-9-enoyl-sn-glycerol 3-phosphate + H2O -> Glycerol 3-phosphate + 2 H+ + Hexadecenoate (n-C16:1) | cytosol | - | WP_090522919.1 | -
2-acyl-glycerophospho-ethanolamine acyltransferase (n-C16:1) | 2-Acyl-sn-glycero-3-phosphoethanolamine (n-C16:1) + ATP + Hexadecenoate (n-C16:1) -> AMP + Phosphatidylethanolamine (dihexadec-9enoyl, n-C16:1) + Diphosphate | cytosol | - | - | -
Lysophospholipase L2 (2-acylglycerophosphotidate, n-C18:0) | 2-octadecanoyl-sn-glycerol 3-phosphate + H2O -> Glycerol 3-phosphate + 2 H+ + Octadecanoate (n-C18:0) | cytosol | 3.1.1.5 | WP_090522919.1 | -
2-acyl-glycerophospho-ethanolamine acyltransferase (n-C18:0) | 2-Acyl-sn-glycero-3-phosphoethanolamine (n-C18:0) + ATP + Octadecanoate (n-C18:0) -> AMP + Phosphatidylethanolamine (dioctadecanoyl, n-C18:0) + Diphosphate | cytosol | 2.3.1.40 | - | -
Lysophospholipase L2 (2-acylglycerophosphotidate, n-C18:1) | 2-octadec-11-enoyl-sn-glycerol 3-phosphate + H2O -> Glycerol 3-phosphate + 2 H+ + Octadecenoate (n-C18:1) | cytosol | - | WP_090522919.1 | -
2-acyl-glycerophospho-ethanolamine acyltransferase (n-C18:1) | 2-Acyl-sn-glycero-3-phosphoethanolamine (n-C18:1) + ATP + Octadecenoate (n-C18:1) -> AMP + Phosphatidylethanolamine (dioctadec-11-enoyl, n-C18:1) + Diphosphate | cytosol | - | - | -
Lysophospholipase L2 (2-acylglycerophosphoethanolamine, n-C12:0) | 2-Acyl-sn-glycero-3-phosphoethanolamine (n-C12:0) + H2O -> Dodecanoate (n-C12:0) + Sn-Glycero-3-phosphoethanolamine + H+ | cytosol | - | WP_090522919.1 | -
2-acyl-glycerophospho-ethanolamine acyltransferase (n-C12:0) | 2-Acyl-sn-glycero-3-phosphoethanolamine (n-C12:0) + ATP + Dodecanoate (n-C12:0) -> AMP + Phosphatidylethanolamine (didodecanoyl, n-C12:0) + Diphosphate | cytosol | - | - | -
Glycerophosphodiester phosphodiesterase (Glycerophosphoethanolamine) | Sn-Glycero-3-phosphoethanolamine + H2O -> Ethanolamine + Glycerol 3-phosphate + H+ | cytosol | 3.1.4.46 | WP_090524296.1 | -
Phosphatidylglycerol phosphate phosphatase (periplasm, n-C14:0) | H2O + Phosphatidylglycerophosphate (didodecanoyl, n-C12:0) -> Phosphatidylglycerol (didodecanoyl, n-C12:0) + Phosphate | periplasm | 3.1.3.27 | WP_090523570.1 | -
Cardiolipin synthase (periplasmic, n-C12:0) | 2 Phosphatidylglycerol (didodecanoyl, n-C12:0) <-> Cardiolipin (tetradodecanoyl, n-C12:0) + Glycerol | periplasm | - | WP_090521995.1 or WP_090522346.1 or WP_090524301.1 | -
Cardiolipin hydrolase (periplasm, n-C12:0) | Cardiolipin (tetradodecanoyl, n-C12:0) + H2O -> H+ + 1,2-didodecanoyl-sn-glycerol 3-phosphate + Phosphatidylglycerol (didodecanoyl, n-C12:0) | periplasm | - | - | -
Phospholipase A2 (phosphatidate, n-C12:0) (periplasm) | H2O + 1,2-didodecanoyl-sn-glycerol 3-phosphate -> 1-dodecanoyl-sn-glycerol 3-phosphate + Dodecanoate (n-C12:0) + H+ | periplasm | 3.1.1.4 | - | -
Lysophospholipase L1 (2-acylglycerophosphotidate, n-C12:0) (periplasm) | 1-dodecanoyl-sn-glycerol 3-phosphate + H2O -> Dodecanoate (n-C12:0) + Glycerol 3-phosphate + H+ | periplasm | 3.1.1.5 | - | -
Cardiolipin synthase (periplasmic, n-C14:0) | 2 Phosphatidylglycerol (ditetradecanoyl, n-C14:0) <-> Cardiolipin (tetratetradecanoyl, n-C14:0) + Glycerol | periplasm | - | WP_090521995.1 or WP_090522346.1 or WP_090524301.1 | -
Cardiolipin hydrolase (periplasm, n-C14:0) | Cardiolipin (tetratetradecanoyl, n-C14:0) + H2O -> H+ + 1,2-ditetradecanoyl-sn-glycerol 3-phosphate + Phosphatidylglycerol (ditetradecanoyl, n-C14:0) | periplasm | - | - | -
Phospholipase A1 (phosphatidate, n-C14:0) (periplasm) | H2O + 1,2-ditetradecanoyl-sn-glycerol 3-phosphate -> 2-tetradecanoyl-sn-glycerol 3-phosphate + Tetradecanoate (n-C14:0) | periplasm | 3.1.1.32 | - | -
Cardiolipin synthase (periplasmic, n-C14:1) | 2 Phosphatidylglycerol (ditetradec-7-enoyl, n-C14:1) <-> Cardiolipin (tetratetradec-7-enoyl, n-C14:1) + Glycerol | periplasm | - | WP_090521995.1 or WP_090522346.1 or WP_090524301.1 | -
Cardiolipin hydrolase (periplasm, n-C14:1) | Cardiolipin (tetratetradec-7-enoyl, n-C14:1) + H2O -> H+ + 1,2-ditetradec-7-enoyl-sn-glycerol 3-phosphate + Phosphatidylglycerol (ditetradec-7-enoyl, n-C14:1) | periplasm | - | - | -
Phospholipase A1 (phosphatidate, n-C14:1) (periplasm) | H2O + 1,2-ditetradec-7-enoyl-sn-glycerol 3-phosphate -> 2-tetradec-7-enoyl-sn-glycerol 3-phosphate + Tetradecenoate (n-C14:1) | periplasm | 3.1.1.32 | - | -
Phospholipase A1 (phosphatidylglycerol, n-C14:1) (periplasm) | H2O + Phosphatidylglycerol (ditetradec-7-enoyl, n-C14:1) -> 2-Acyl-sn-glycero-3-phosphoglycerol (n-C14:1) + H+ + Tetradecenoate (n-C14:1) | periplasm | - | - | -
Cardiolipin synthase (periplasmic, n-C16:0) | 2 Phosphatidylglycerol (dihexadecanoyl, n-C16:0) <-> Cardiolipin (tetrahexadecanoyl, n-C16:0) + Glycerol | periplasm | - | WP_090521995.1 or WP_090522346.1 or WP_090524301.1 | -
Cardiolipin hydrolase (periplasm, n-C16:0) | Cardiolipin (tetrahexadecanoyl, n-C16:0) + H2O -> H+ + 1,2-dihexadecanoyl-sn-glycerol 3-phosphate + Phosphatidylglycerol (dihexadecanoyl, n-C16:0) | periplasm | - | - | -
Phospholipase A1 (phosphatidate, n-C16:0) (periplasm) | H2O + 1,2-dihexadecanoyl-sn-glycerol 3-phosphate -> 2-hexadecanoyl-sn-glycerol 3-phosphate + Hexadecanoate (n-C16:0) | periplasm | 3.1.1.32 | - | -
Cardiolipin synthase (periplasmic, n-C16:1) | 2 Phosphatidylglycerol (dihexadec-9-enoyl, n-C16:1) <-> Cardiolipin (tetrahexadec-9-enoyl, n-C16:1) + Glycerol | periplasm | - | WP_090521995.1 or WP_090522346.1 or WP_090524301.1 | -
Cardiolipin hydrolase (periplasm, n-C16:1) | Cardiolipin (tetrahexadec-9-enoyl, n-C16:1) + H2O -> H+ + 1,2-dihexadec-9-enoyl-sn-glycerol 3-phosphate + Phosphatidylglycerol (dihexadec-9-enoyl, n-C16:1) | periplasm | - | - | -
Phospholipase A1 (phosphatidate, n-C16:1) (periplasm) | H2O + 1,2-dihexadec-9-enoyl-sn-glycerol 3-phosphate -> 2-hexadec-9-enoyl-sn-glycerol 3-phosphate + Hexadecenoate (n-C16:1) | periplasm | - | - | -
Cardiolipin synthase (periplasmic, n-C18:0) | 2 Phosphatidylglycerol (dioctadecanoyl, n-C18:0) <-> Cardiolipin (tetraoctadecanoyl, n-C18:0) + Glycerol | periplasm | - | WP_090521995.1 or WP_090522346.1 or WP_090524301.1 | -
Cardiolipin hydrolase (periplasm, n-C18:0) | Cardiolipin (tetraoctadecanoyl, n-C18:0) + H2O -> H+ + 1,2-dioctadecanoyl-sn-glycerol 3-phosphate + Phosphatidylglycerol (dioctadecanoyl, n-C18:0) | periplasm | - | - | -
Phosphatidate phosphatase (periplasmic, n-C18:0) | H2O + 1,2-dioctadecanoyl-sn-glycerol 3-phosphate -> 1,2-Diacyl-sn-glycerol (dioctadecanoyl, n-C18:0) + Phosphate | periplasm | - | - | -
Phospholipase A1 (phosphatidate, n-C18:0) (periplasm) | H2O + 1,2-dioctadecanoyl-sn-glycerol 3-phosphate -> 2-octadecanoyl-sn-glycerol 3-phosphate + Octadecanoate (n-C18:0) | periplasm | 3.1.1.32 | - | -
Cardiolipin synthase (periplasmic, n-C18:1) | 2 Phosphatidylglycerol (dioctadec-11-enoyl, n-C18:1) <-> Cardiolipin (tetraoctadec-11-enoyl, n-C18:1) + Glycerol | periplasm | - | WP_090521995.1 or WP_090522346.1 or WP_090524301.1 | -
Cardiolipin hydrolase (periplasm, n-C18:1) | Cardiolipin (tetraoctadec-11-enoyl, n-C18:1) + H2O -> H+ + 1,2-dioctadec-11-enoyl-sn-glycerol 3-phosphate + Phosphatidylglycerol (dioctadec-11-enoyl, n-C18:1) | periplasm | - | - | -
Phospholipase A1 (phosphatidate, n-C18:1) (periplasm) | H2O + 1,2-dioctadec-11-enoyl-sn-glycerol 3-phosphate -> 2-octadec-11-enoyl-sn-glycerol 3-phosphate + Octadecenoate (n-C18:1) | periplasm | - | - | -
Phosphatidylglycerol phosphate phosphatase (periplasm, n-C14:0) | H2O + Phosphatidylglycerophosphate (ditetradecanoyl, n-C14:0) -> Phosphatidylglycerol (ditetradecanoyl, n-C14:0) + Phosphate | periplasm | - | - | -
Phosphatidylglycerol phosphate phosphatase (periplasm, n-C14:1) | H2O + Phosphatidylglycerophosphate (ditetradec-7-enoyl, n-C14:1) -> Phosphatidylglycerol (ditetradec-7-enoyl, n-C14:1) + Phosphate | periplasm | - | - | -
Phosphatidylglycerol phosphate phosphatase (periplasm, n-C16:0) | H2O + Phosphatidylglycerophosphate (dihexadecanoyl, n-C16:0) -> Phosphatidylglycerol (dihexadecanoyl, n-C16:0) + Phosphate | periplasm | 3.1.3.27 | WP_090523570.1 | -
Phosphatidylglycerol phosphate phosphatase (periplasm, n-C16:1) | H2O + Phosphatidylglycerophosphate (dihexadec-9-enoyl, n-C16:1) -> Phosphatidylglycerol (dihexadec-9-enoyl, n-C16:1) + Phosphate | periplasm | 3.1.3.27 | WP_090523570.1 | -
Phosphatidylglycerol phosphate phosphatase (periplasm, n-C18:0) | H2O + Phosphatidylglycerophosphate (dioctadecanoyl, n-C18:0) -> Phosphatidylglycerol (dioctadecanoyl, n-C18:0) + Phosphate | periplasm | 3.1.3.27 | WP_090523570.1 | -
Phosphatidylglycerol phosphate phosphatase (periplasm, n-C18:1) | H2O + Phosphatidylglycerophosphate (dioctadec-11-enoyl, n-C18:1) -> Phosphatidylglycerol (dioctadec-11-enoyl, n-C18:1) + Phosphate | periplasm | 3.1.3.27 | WP_090523570.1 | -
Phospholipase A1 (phosphatidylethanolamine, n-C12:0) (periplasm) | H2O + Phosphatidylethanolamine (didodecanoyl, n-C12:0) -> 2-Acyl-sn-glycero-3-phosphoethanolamine (n-C12:0) + Dodecanoate (n-C12:0) + H+ | periplasm | - | - | -
Phospholipase A1 (phosphatidylethanolamine, n-C14:0) (periplasm) | H2O + Phosphatidylethanolamine (ditetradecanoyl, n-C14:0) -> 2-Acyl-sn-glycero-3-phosphoethanolamine (n-C14:0) + H+ + Tetradecanoate (n-C14:0) | periplasm | - | - | -
Phospholipase A1 (phosphatidylethanolamine, n-C14:1) (periplasm) | H2O + Phosphatidylethanolamine (ditetradec-7-enoyl, n-C14:1) -> 2-Acyl-sn-glycero-3-phosphoethanolamine (n-C14:1) + H+ + Tetradecenoate (n-C14:1) | periplasm | - | - | -
Phospholipase A1 (phosphatidylethanolamine, n-C16:1) (periplasm) | H2O + Phosphatidylethanolamine (dihexadec-9enoyl, n-C16:1) -> 2-Acyl-sn-glycero-3-phosphoethanolamine (n-C16:1) + H+ + Hexadecenoate (n-C16:1) | periplasm | - | - | -
Phospholipase A1 (phosphatidylethanolamine, n-C18:0) (periplasm) | H2O + Phosphatidylethanolamine (dioctadecanoyl, n-C18:0) -> 2-Acyl-sn-glycero-3-phosphoethanolamine (n-C18:0) + H+ + Octadecanoate (n-C18:0) | periplasm | 3.1.1.32 | - | -
Phospholipase A1 (phosphatidylethanolamine, n-C18:1) (periplasm) | H2O + Phosphatidylethanolamine (dioctadec-11-enoyl, n-C18:1) -> 2-Acyl-sn-glycero-3-phosphoethanolamine (n-C18:1) + H+ + Octadecenoate (n-C18:1) | periplasm | - | - | -
Phospholipase A2 (phosphatidylethanolamine, n-C16:0) (periplasm) | H2O + Phosphatidylethanolamine (dihexadecanoyl, n-C16:0) -> 1-Acyl-sn-glycero-3-phosphoethanolamine (n-C16:0) + H+ + Hexadecanoate (n-C16:0) | periplasm | - | - | -
Lysophospholipase L1 (2-acylglycerophosphoethanolamine, n-C16:0) (periplasm) | 1-Acyl-sn-glycero-3-phosphoethanolamine (n-C16:0) + H2O -> Sn-Glycero-3-phosphoethanolamine + H+ + Hexadecanoate (n-C16:0) | periplasm | - | - | -
Sulfite reductase | 5 H+ + 3 NADH + Sulfite -> 3 H2O + Hydrogen sulfide + 3 NAD+ | cytosol | - | - | -

Genes: WP_090523623.1, WP_090522829.1, WP_090520921.1, WP_090523744.1, WP_090521995.1, WP_090522346.1, WP_090524301.1, WP_090523362.1, WP_090520157.1, WP_090524861.1, WP_090524296.1, WP_090522919.1, WP_090523570.1, WP_090523756.1

Subsystem: Glycerophospholipid metabolism